Organism: Aegilops tauschii
Source: MapMan bin assignment (PLAZA 5.0)

Genes assigned to this bin (11):
AET2Gv20057600, AET4Gv20001100, AET5Gv20013100, AET5Gv20019000, AET6Gv20011900, AET6Gv20284800, AET6Gv20286000, AET6Gv20286800, AET7Gv20009000, AET7Gv20449300, AET7Gv20575800

MapMan bin: Secondary metabolism > terpenoids > terpene biosynthesis > triterpenoid synthase
Identifier: 9.1.4.3
Parent bin: Secondary metabolism > terpenoids > terpene biosynthesis
